Bostr.29344s0010 targets
Boechera stricta, PlantRegMap

Method: promoter scan with the factor's binding motif, no further support

Genes with the motif in their promoter (117):
Bostr.23794s0068, Bostr.20129s0391, Bostr.6251s0016, Bostr.23794s0069, Bostr.4485s0007, Bostr.7128s0246, Bostr.26326s0087, Bostr.7867s0389, Bostr.23794s0469, Bostr.19424s1009, Bostr.3288s0182, Bostr.26092s0001, Bostr.0124s0107, Bostr.10273s0418, Bostr.30057s0081, Bostr.7128s0262, Bostr.6758s0010, Bostr.0124s0118, Bostr.7866s0001, Bostr.10040s0044, Bostr.7867s0142, Bostr.10273s0372, Bostr.13129s0170, Bostr.7200s0144, Bostr.19046s0080,
Bostr.13129s0197, Bostr.3148s0108, Bostr.19046s0014, Bostr.29044s0086, Bostr.0556s0487, Bostr.24513s0084, Bostr.23794s0133, Bostr.2570s0116, Bostr.19424s0509, Bostr.10040s0043, Bostr.2128s0016, Bostr.2902s0071, Bostr.25219s0020, Bostr.2392s0015, Bostr.19812s0001, Bostr.25463s0402, Bostr.13671s0073, Bostr.19424s0658, Bostr.2902s0062, Bostr.0556s0138, Bostr.7128s0591, Bostr.7128s0586, Bostr.25993s0426, Bostr.6864s0224, Bostr.12302s0150,
Bostr.13129s0411, Bostr.0568s0523, Bostr.30057s0001, Bostr.2902s0063, Bostr.7867s0265, Bostr.2902s0197, Bostr.25993s0424, Bostr.19424s0241, Bostr.3877s0056, Bostr.20505s0148, Bostr.4779s0001, Bostr.0124s0152, Bostr.23794s0148, Bostr.3148s0170, Bostr.3148s0091, Bostr.25463s0026, Bostr.30275s0114, Bostr.7128s0156, Bostr.28625s0114, Bostr.26326s0027, Bostr.2570s0117, Bostr.25570s0026, Bostr.20129s0493, Bostr.18351s0425, Bostr.3751s0023,
Bostr.28625s0223, Bostr.7867s0134, Bostr.24399s0034, Bostr.7128s0654, Bostr.25993s0276, Bostr.3279s0013, Bostr.13158s0128, Bostr.7867s0171, Bostr.9638s0098, Bostr.11568s0055, Bostr.0556s0486, Bostr.0597s0057, Bostr.13671s0072, Bostr.28625s0054, Bostr.18473s0285, Bostr.26833s0424, Bostr.1774s0014, Bostr.26959s0154, Bostr.18351s0424, Bostr.10273s0369, Bostr.20505s0073, Bostr.0568s0475, Bostr.13671s0407, Bostr.0568s0500, Bostr.20129s0523,
Bostr.27991s0196, Bostr.3148s0274, Bostr.7867s0067, Bostr.13158s0322, Bostr.19424s0895, Bostr.25542s0223, Bostr.7867s0364, Bostr.0597s0203, Bostr.2983s0206, Bostr.0697s0130, Bostr.15654s0029, Bostr.0556s0141, Bostr.15697s0201, Bostr.13671s0060, Bostr.0556s0139, Bostr.17775s0030, Bostr.0568s0027
